EMBL GEMs Algoriphagus hitonicola DSM 19315: Anaplerotic Reactions
Organism: Algoriphagus hitonicola DSM 19315
5 reactions and 6 genes.
The model file names no subsystems; reactions are grouped by the subsystem or pathway that their identifiers have in BiGG, VMH, KEGG or MetaCyc, so a group may be only a fragment of its pathway.

1. Malic enzyme (NADP) (ME2), EC 1.1.1.40
   L-Malate + NADP+ => CO2 + NADPH + Pyruvate  (cytosol)
   Genes: WP_092788554.1

2. Inorganic diphosphatase (PPA), EC 3.6.1.1
   H2O + Diphosphate => H+ + 2 Phosphate  (cytosol)
   Genes: WP_092790318.1 or WP_092793737.1 or WP_092794842.1

3. Inorganic triphosphatase (PPA2), EC 3.6.1.25
   H2O + Inorganic triphosphate => H+ + Phosphate + Diphosphate  (cytosol)
   Genes: WP_092793737.1 or WP_092794842.1

4. Phosphoenolpyruvate carboxylase (PPC), EC 4.1.1.31
   CO2 + H2O + Phosphoenolpyruvate => H+ + Oxaloacetate + Phosphate  (cytosol)
   Genes: WP_092794265.1

5. Phosphoenolpyruvate carboxykinase (PPCK), EC 4.1.1.49
   ATP + Oxaloacetate => ADP + CO2 + Phosphoenolpyruvate  (cytosol)
   Genes: WP_092789446.1